XMP biosynthesis via salvage pathway in Bifidobacterium stellenboschense

Class: Purine metabolism. Proteins placed by automatic annotation (unreviewed entries).

Sub-pathway: XMP from xanthine
Step 1 of 1: xanthine phosphoribosyltransferase (EC 2.4.2.22). Genes: xpt (BSTEL_0076, A0A087DPA5)
  XMP + diphosphate = xanthine + 5-phospho-alpha-D-ribose 1-diphosphate [RHEA:10800]
